Riboflavin metabolism - Culex pipiens pallens (northern house mosquito)
KEGG pathway cpii00740
Organism: Culex pipiens pallens (northern house mosquito) (Eukaryotes > Animals > Insects > Diptera)
Derived from the reference map by orthology, which does not show that the pathway is active here.
Class: Metabolism > Metabolism of cofactors and vitamins

## Reactions
- FMN => Riboflavin. FMN + H2O <=> Riboflavin + Orthophosphate (R00548, EC 3.1.3.2). Catalysed by low molecular weight phosphotyrosine protein phosphatase: 120424254, 120425066, 120425067, 120425069; lysosomal acid phosphatase: 120423958, 120423965, 120421118, 120422581.
- Riboflavin => Reduced riboflavin. Reduced riboflavin + NADP+ <=> Riboflavin + NADPH + H+ (R05707, EC 1.5.1.30). Catalysed by biliverdin reductase / flavin reductase: 120431012.
- FAD => FADH2. FAD + NADPH + H+ <=> FADH2 + NADP+ (R09520, EC 1.5.1.30). Catalysed by biliverdin reductase / flavin reductase: 120431012.
